# KEGG_WEE1-LIKE_PROTEIN_KINASE

Organism: Populus trichocarpa
Source: PlantGSEA

wee1-like protein kinase

Genes (2):
Potri.014G132400 Potri.T034700
